# Cell wall organisation > hemicellulose > xylan > biosynthesis > xylosyltransferase activities > xylosyltransferase (IRX10)

Organism: Brassica oleracea
Source: MapMan bin assignment (PLAZA 5.0)

Genes assigned to this bin (3):
- BolC7t42279H
- BolC3t19670H
- BolC3t18780H

Identifier: 21.2.2.1.3.2
Parent bin: Cell wall organisation > hemicellulose > xylan > biosynthesis > xylosyltransferase activities
